Phosphatidylethanolamine biosynthesis in Grus americana

Class: Phospholipid metabolism. Proteins placed by automatic annotation (unreviewed entries).

Other members. Genes: Pisd (GRUAME_R09152, A0A850TVA0), Pcyt2 (GRUAME_R00397, A0A850U662)
